Gut microbiome atlas model msp_0919: Cysteine and methionine metabolism
Organism: unclassified Sutterella (metagenomic species pangenome msp_0919)
17 reactions.
The model file names no subsystems; reactions are grouped by the subsystem or pathway that their identifiers have in BiGG, VMH, KEGG or MetaCyc, so a group may be only a fragment of its pathway.

1. serine O-acetyltransferase, EC 2.3.1.30
   Acetyl-CoA + L-Serine => CoA + O-Acetyl-L-serine  (cytosol)

2. L-Serine hydro-lyase (deaminating), EC 4.3.1.17
   L-Serine <=> H2O + Dehydroalanine  (cytosol)

3. L-Cysteine L-homocysteine-lyase (deaminating), EC 4.1.99.1, 4.4.1.1, 4.4.1.8
   H2O + L-Cysteine => NH3 + Pyruvate + H2S  (cytosol)

4. L-Cystine Lysteine-lyase (deaminating), EC 4.4.1.1, 4.4.1.8
   H2O + L-Cystine <=> NH3 + Pyruvate + Thiocysteine  (cytosol)

5. O-Acetyl-L-homoserine acetate-lyase (adding methanethiol), EC 2.5.1.49, 4.2.99.8, 4.2.99.10
   H2S + O-Acetyl-L-homoserine => Acetate + H+ + Homocysteine  (cytosol)

6. O-Acetyl-L-homoserine succinate-lyase (adding cysteine), EC 2.5.1.49, 4.2.99.9
   L-Cysteine + O-Acetyl-L-homoserine <=> Acetate + Cystathionine  (cytosol)

7. S-Adenosyl-L-homocysteine hydrolase, EC 3.3.1.1
   Adenosine + Homocysteine => H2O + S-Adenosyl-homocysteine  (cytosol)

8. S-Adenosyl-L-homocysteine homocysteinylribohydrolase, EC 3.2.2.9
   H2O + S-Adenosyl-homocysteine <=> Adenine + S-Ribosylhomocysteine  (cytosol)

9. 5'-Methylthioadenosine:orthophosphate, EC 2.4.2.28
   Phosphate + H+ + 5-Methylthioadenosine <=> Adenine + methylthioribose-1-phosphate  (cytosol)

10. 5-Methylthio-5-deoxy-D-ribose-1-phosphate ketol-isomerase, EC 5.3.1.23
   methylthioribose-1-phosphate <=> methylthioribulose-1-phosphate  (cytosol)

11. S-Methyl-5-thio-D-ribulose-1-phosphate hydro-lyase, EC 4.2.1.109
   methylthioribulose-1-phosphate => H2O + 2,3-diketo5-methylthio-1-phosphopentane  (cytosol)

12. 5-Methyltetrahydropteroyltri-L-glutamate:L-homocysteine, EC 2.1.1.14
   5-Methyltetrahydropteroyltri-L-glutamate + Homocysteine => L-Methionine + Tetrahydropteroyltri-L-glutamate  (cytosol)

13. ATP:L-methione S-adenosyltransferase, EC 2.5.1.6
   H2O + ATP + L-Methionine <=> Phosphate + PPi + S-Adenosyl-L-methionine  (cytosol)

14. 2-keto-4-methylthiobutyrate transamination, EC 2.6.1.5, 2.6.1.57
   L-Glutamate + 4-methylthio 2-oxobutyrate <=> 2-Oxoglutarate + L-Methionine  (cytosol)

15. Acetyl-CoA:L-homoserine O-acetyltransferase, EC 2.3.1.31
   Acetyl-CoA + L-Homoserine => CoA + O-Acetyl-L-homoserine  (cytosol)

16. O-Acetyl-L-homoserine acetate-lyase (adding methanethiol), EC 2.5.1.49
   H2S2O3 + O-Acetyl-L-homoserine + trdrd => Acetate + Sulfite + Homocysteine + trdox  (cytosol)

17. Succinyl-CoA:L-homoserine O-succinyltransferase, EC 2.3.1.46
   Succinyl-CoA + L-Homoserine => CoA + O-Succinyl-L-homoserine  (cytosol)